Pathway: Two-component system - Methyloradius palustris
KEGG pathway mpau02020
Organism: Methyloradius palustris (Prokaryotes > Bacteria > Betaproteobacteria > Methyloradius)
The steps and any description are KEGG's general ones. This genome's genes are matched to them by orthology.
Only part of this genome's gene assignments is listed here.
Class: Environmental Information Processing > Signal transduction

Interactions and regulation (reference wiring, genes placed by orthology)
* Key: -> activation, -| inhibition, => induced expression, =| repressed expression, --- binding, -+- dissociation, ..> indirect effect, -/- lost interaction, ... state change.
* Orthophosphate is linked to phoR (relation type not given)
* phoR -> phoB (phosphorylation)
* Potassium cation is linked to ZMTM_06940 [envZ] (relation type not given)
* ZMTM_06940 [envZ] -> ompR (phosphorylation)
* Potassium cation -> kdpD
* kdpD -> kdpE (phosphorylation)
* kdpE => kdpA; kdpB; kdpC
* glnD -> glnB/ZMTM_04510 [glnB]
* glnB/ZMTM_04510 [glnB] -> ntrB
* ntrB -> ntrC (phosphorylation)
* ntrC => glnA group (glnA, ZMTM_08710 [glnA], ZMTM_12800 [glnA], ZMTM_12890 [glnA], ZMTM_13420 [glnA])
* Nitrogen is linked to ntrB and ZMTM_01620 [ntrY] (relation type not given)
* ZMTM_01620 [ntrY] -> ntrX (phosphorylation)
* ZMTM_02050 [pilS] -> the complex of pilR + rpoN_2 (phosphorylation)
* the complex of pilR + rpoN_2 => pilE/ZMTM_24090 [pilA]
* ZMTM_16160 [glrK] -> the complex of yfhA + rpoN_2 (phosphorylation)
* the complex of ZMTM_15770 [pilJ] + ZMTM_15760 [chpA] + ZMTM_15780 [pilI] -> pilG; pilH (phosphorylation)
* cheA-1/ZMTM_16930 [cheA] -> cheB1/cheB-1 (phosphorylation)
* ZMTM_00430 [algZ] -> algR (phosphorylation)
* roxS -> roxR (phosphorylation)
* roxR => ZMTM_07510 [CYC]; petA; ZMTM_02600 [CYTB]; petC; ccoN; fixO; ccoP; cydA/ZMTM_16820 [cydA]; cydB/cioB
* ZMTM_17120 [flgM] -| fliA

Genes
* ccoN (ZMTM_06630): cytochrome c oxidase, cbb3-type subunit I [K00404; EC 7.1.1.9]
* fixO (ZMTM_06640): cytochrome c oxidase cbb3-type subunit II [K00405]
* ccoP (ZMTM_06660): cytochrome c oxidase cbb3-type subunit III [K00406]
* petA (ZMTM_02590): ubiquinol-cytochrome c reductase iron-sulfur subunit [K00411; EC 7.1.1.8]
* ZMTM_02600: ubiquinol-cytochrome c reductase cytochrome b subunit [K00412]
* petC (ZMTM_02610): ubiquinol-cytochrome c reductase cytochrome c1 subunit [K00413]
* cydA (ZMTM_05430): cytochrome d ubiquinol oxidase subunit I [K00425; EC 7.1.1.7]
* ZMTM_16820: cytochrome ubiquinol oxidase subunit I [K00425; EC 7.1.1.7]
* cydB (ZMTM_05440): cytochrome d ubiquinol oxidase subunit II [K00426; EC 7.1.1.7]
* cioB (ZMTM_16830): ubiquinol oxidase subunit II, cyanide insensitive [K00426; EC 7.1.1.7]
* cheR (ZMTM_16880): chemotaxis protein methyltransferase [K00575; EC 2.1.1.80]
* ZMTM_24400: chemotaxis protein methyltransferase [K00575; EC 2.1.1.80]
* glnD (ZMTM_12920): bifunctional uridylyltransferase/uridylyl-removing enzyme [K00990; EC 2.7.7.59]
* kdpA (ZMTM_23770): potassium-transporting ATPase potassium-binding subunit [K01546]
* kdpB (ZMTM_23760): potassium-transporting ATPase ATP-binding subunit [K01547; EC 7.2.2.6]
* kdpC (ZMTM_23750): potassium-transporting ATPase KdpC subunit [K01548]
* ZMTM_08710: type III glutamate--ammonia ligase [K01915; EC 6.3.1.2]
* ZMTM_12800: glutamine synthetase [K01915; EC 6.3.1.2]
* ZMTM_12890: type III glutamate--ammonia ligase [K01915; EC 6.3.1.2]
* ZMTM_13420: type III glutamate--ammonia ligase [K01915; EC 6.3.1.2]
* glnA (ZMTM_23180): glutamine synthetase [K01915; EC 6.3.1.2]
* ZMTM_04960: polysaccharide biosynthesis/export protein [K01991]
* pstS (ZMTM_19370): phosphate transport system substrate-binding protein [K02040]
* ZMTM_13580: heme A synthase [K02259; EC 1.17.99.9]
* ZMTM_10810: pilus assembly protein CpaB [K02279]
* ZMTM_10820: pilus assembly protein CpaC [K02280]
* ZMTM_10830: hypothetical protein [K02283; EC 7.4.2.8]
* dnaA (ZMTM_00010): chromosomal replication initiator protein [K02313]
* ZMTM_17120: negative regulator of flagellin synthesis FlgM [K02398]
* flhC (ZMTM_16990): flagellar transcriptional activator FlhC [K02402]
* flhD (ZMTM_17000): flagellar transcriptional activator FlhD [K02403]
* fliA (ZMTM_17050): RNA polymerase sigma factor FliA [K02405]
* fliC (ZMTM_17450): flagellin [K02406]
* motA (ZMTM_16970): chemotaxis protein MotA [K02556]
* motC (ZMTM_17060): chemotaxis protein MotA [K02556]
* pilE (ZMTM_20170): type IV pilus assembly protein PilA [K02650]
* ZMTM_24090: type IV pilus assembly protein PilA [K02650]
* ZMTM_10800: hypothetical protein [K02651]
* pilG (ZMTM_15800): twitching motility two-component system response regulator PilG [K02657]
* pilH (ZMTM_15790): twitching motility two-component system response regulator PilH [K02658]
* ZMTM_15780: twitching motility protein PilI [K02659]
* ZMTM_15770: twitching motility protein PilJ [K02660]
* pilR (ZMTM_02040): two-component system, NtrC family, response regulator PilR [K02667]
* ZMTM_02050: PAS domain-containing sensor histidine kinase [K02668; EC 2.7.13.3]
* rpoN_2 (ZMTM_01740): RNA polymerase sigma-54 factor [K03092]
* ZMTM_16930: hypothetical protein [K03407; EC 2.7.13.3]
* cheA-1 (ZMTM_24440): chemotaxis protein CheA [K03407; EC 2.7.13.3]
* cheB1 (ZMTM_16860): chemotaxis response regulator protein-glutamate methylesterase 1 [K03412; EC 3.1.1.61, 3.5.1.44]
* cheB-1 (ZMTM_24380): chemotaxis response regulator protein-glutamate methylesterase [K03412; EC 3.1.1.61, 3.5.1.44]
* ZMTM_04510: nitrogen regulatory protein P-II 1 [K04751]
* glnB (ZMTM_18160): nitrogen regulatory protein P-II 1 [K04751]
* ZMTM_18790: peptidase [K04771; EC 3.4.21.107]
* ZMTM_24710: hypothetical protein [K04771; EC 3.4.21.107]
* ZMTM_11860: triphosphoribosyl-dephospho-CoA synthase [K05966; EC 2.4.2.52]
* ZMTM_15760: chemosensory pili system protein ChpA (sensor histidine kinase/response regulator) [K06596]
* ZMTM_07800: peptide ABC transporter substrate-binding protein [K07165]
* ZMTM_21310: fimbrial chaperone protein [K07346]
* ZMTM_21300: outer membrane usher protein [K07347]
* phoR (ZMTM_04290): phosphate regulon sensor protein PhoR [K07636; EC 2.7.13.3]
* ZMTM_06940: two-component sensor histidine kinase [K07638; EC 2.7.13.3]
* kdpD (ZMTM_23740): two-component sensor histidine kinase [K07646; EC 2.7.13.3]
* phoB (ZMTM_04300): two-component system, OmpR family, phosphate regulon response regulator PhoB [K07657]
* ompR (ZMTM_06950): two-component system, OmpR family, phosphate regulon response regulator OmpR [K07659]
* kdpE (ZMTM_23730): two-component system, OmpR family, KDP operon response regulator KdpE [K07667]
* ZMTM_19210: sensor histidine kinase [K07675; EC 2.7.13.3]
* ntrB (ZMTM_23200): PAS domain-containing sensor histidine kinase [K07708; EC 2.7.13.3]
* ZMTM_16160: sensor histidine kinase [K07711; EC 2.7.13.3]
* ntrC (ZMTM_23210): two-component system, NtrC family, nitrogen regulation response regulator GlnG [K07712]
* yfhA (ZMTM_16180): two-component system, NtrC family, response regulator GlrR [K07715]
* ZMTM_06480: copper/silver efflux system protein [K07787]
* ZMTM_07940: multidrug efflux pump [K07788]
* mdtC (ZMTM_07950): multidrug efflux pump [K07789]
* ZMTM_06500: outer membrane protein, copper/silver efflux system [K07796]
* ZMTM_06490: membrane fusion protein, copper/silver efflux system [K07798]
* mdtA_2 (ZMTM_07930): membrane fusion protein, multidrug efflux system [K07799]
* ZMTM_06470: Cu(I)/Ag(I) efflux system periplasmic protein CusF [K07810]
* ZMTM_00430: hypothetical protein [K08082; EC 2.7.13.3]
* algR (ZMTM_00420): two-component system, LytTR family, response regulator AlgR [K08083]
* ZMTM_07510: cytochrome c551 [K08738]
* ZMTM_14570: two-component system, cell cycle response regulator DivK [K11443]
* ZMTM_12080: outer membrane protein [K12340]
* ZMTM_18550: outer membrane protein [K12340]
* ZMTM_18590: outer membrane protein [K12340]
* ZMTM_10840: tight adherence protein B [K12510]
* ZMTM_10850: tight adherence protein C [K12511]
* ZMTM_01620: two-component sensor histidine kinase [K13598; EC 2.7.13.3]
* ntrX (ZMTM_01630): two-component system, NtrC family, nitrogen regulation response regulator NtrX [K13599]
* roxS (ZMTM_07530): two-component sensor histidine kinase [K15011; EC 2.7.13.3]
* roxR (ZMTM_07540): two-component system, response regulator RegA [K15012]
